Pathway: Glycolysis / Gluconeogenesis - Phreatobacter stygius
KEGG pathway pstg00010
Organism: Phreatobacter stygius (Prokaryotes > Bacteria > Alphaproteobacteria > Phreatobacter)
The steps and any description are KEGG's general ones. This genome's genes are matched to them by orthology.
Class: Metabolism > Carbohydrate metabolism

[Gluconeogenesis, oxaloacetate => fructose-6P (module M00003, complete in this genome)]
1. Oxaloacetate => Phosphoenolpyruvate. ATP + Oxaloacetate <=> ADP + Phosphoenolpyruvate + CO2 (R00341, EC 4.1.1.49). Catalysed by phosphoenolpyruvate carboxykinase (ATP): E8M01_09725.
2. Phosphoenolpyruvate <=> 2-Phospho-D-glycerate. 2-Phospho-D-glycerate <=> Phosphoenolpyruvate + H2O (R00658, EC 4.2.1.11). Catalysed by enolase 1/2/3: E8M01_30690.
3. 2-Phospho-D-glycerate <=> 3-Phospho-D-glycerate (R01518, EC 5.4.2.11). Catalysed by 2,3-bisphosphoglycerate-dependent phosphoglycerate mutase: E8M01_08705; 2,3-bisphosphoglycerate-dependent phosphoglycerate mutase: E8M01_20765.
4. 3-Phospho-D-glycerate <=> 3-Phospho-D-glyceroyl phosphate. ATP + 3-Phospho-D-glycerate <=> ADP + 3-Phospho-D-glyceroyl phosphate (R01512, EC 2.7.2.3). Catalysed by phosphoglycerate kinase: E8M01_22025.
5. 3-Phospho-D-glyceroyl phosphate <=> D-Glyceraldehyde 3-phosphate. D-Glyceraldehyde 3-phosphate + Orthophosphate + NAD+ <=> 3-Phospho-D-glyceroyl phosphate + NADH + H+ (R01061, EC 1.2.1.12). Catalysed by glyceraldehyde 3-phosphate dehydrogenase (phosphorylating): gap (E8M01_22020).
6. D-Glyceraldehyde 3-phosphate <=> Glycerone phosphate (R01015, EC 5.3.1.1). Catalysed by triosephosphate isomerase (TIM): E8M01_32885.
7. Glycerone phosphate + D-Glyceraldehyde 3-phosphate <=> D-Fructose 1,6-bisphosphate. D-Fructose 1,6-bisphosphate <=> Glycerone phosphate + D-Glyceraldehyde 3-phosphate (R01068, EC 4.1.2.13). Catalysed by fructose 1,6-bisphosphate aldolase/phosphatase: E8M01_27345; fructose-bisphosphate aldolase, class II: E8M01_22030.
8. D-Fructose 1,6-bisphosphate => D-Fructose 6-phosphate. D-Fructose 1,6-bisphosphate + H2O <=> D-Fructose 6-phosphate + Orthophosphate (R00762, EC 3.1.3.11). Catalysed by fructose 1,6-bisphosphate aldolase/phosphatase: E8M01_27345; fructose-1,6-bisphosphatase II / sedoheptulose-1,7-bisphosphatase: glpX (E8M01_32580).

[Pyruvate oxidation, pyruvate => acetyl-CoA (module M00307, complete in this genome)]
1. Pyruvate + Thiamin diphosphate => 2-(alpha-Hydroxyethyl)thiamine diphosphate. Pyruvate + Thiamin diphosphate <=> 2-(alpha-Hydroxyethyl)thiamine diphosphate + CO2 (R00014, EC 1.2.4.1). Catalysed by pyruvate dehydrogenase E1 component subunit alpha: pdhA (E8M01_30710); pyruvate dehydrogenase E1 component subunit beta: E8M01_30720; pyruvate dehydrogenase E1 component: E8M01_13180.
2. 2-(alpha-Hydroxyethyl)thiamine diphosphate + Enzyme N6-(lipoyl)lysine <=> [Dihydrolipoyllysine-residue acetyltransferase] S-acetyldihydrolipoyllysine + Thiamin diphosphate (R03270, EC 1.2.4.1). Catalysed by pyruvate dehydrogenase E1 component subunit alpha: pdhA; pyruvate dehydrogenase E1 component subunit beta: E8M01_30720; pyruvate dehydrogenase E1 component: E8M01_13180.
3. [Dihydrolipoyllysine-residue acetyltransferase] S-acetyldihydrolipoyllysine <=> Acetyl-CoA + Enzyme N6-(dihydrolipoyl)lysine. Acetyl-CoA + Enzyme N6-(dihydrolipoyl)lysine <=> CoA + [Dihydrolipoyllysine-residue acetyltransferase] S-acetyldihydrolipoyllysine (R02569, EC 2.3.1.12). Catalysed by pyruvate dehydrogenase E2 component (dihydrolipoyllysine-residue acetyltransferase): E8M01_30730.
- Alternative to steps 1-3: Pyruvate => Acetyl-CoA. Pyruvate + CoA + NAD+ <=> Acetyl-CoA + CO2 + NADH + H+ (R00209, EC 1.2.1.104). Catalysed by pyruvate dehydrogenase E1 component subunit alpha: pdhA; pyruvate dehydrogenase E1 component subunit beta: E8M01_30720; pyruvate dehydrogenase E1 component: E8M01_13180; dihydrolipoyl dehydrogenase: lpdA (E8M01_07115), E8M01_19015, lpdA (E8M01_30745); pyruvate dehydrogenase E2 component (dihydrolipoyllysine-residue acetyltransferase): E8M01_30730. Alternatively: 2 Reduced ferredoxin + Acetyl-CoA + CO2 + 2 H+ <=> 2 Oxidized ferredoxin + Pyruvate + CoA (R01196, EC 1.2.7.11). Catalysed by 2-oxoglutarate/2-oxoacid ferredoxin oxidoreductase subunit alpha: E8M01_18390; 2-oxoglutarate/2-oxoacid ferredoxin oxidoreductase subunit beta: E8M01_18395.
4. Enzyme N6-(dihydrolipoyl)lysine <=> Enzyme N6-(lipoyl)lysine. Enzyme N6-(dihydrolipoyl)lysine + NAD+ <=> Enzyme N6-(lipoyl)lysine + NADH + H+ (R07618, EC 1.8.1.4). Catalysed by dihydrolipoyl dehydrogenase: lpdA, E8M01_19015.

[Glycolysis (Embden-Meyerhof pathway), glucose => pyruvate (module M00001, partly present)]
1. alpha-D-Glucose => alpha-D-Glucose 6-phosphate. ATP + alpha-D-Glucose <=> ADP + alpha-D-Glucose 6-phosphate (R01786, EC 2.7.1.2). Catalysed by glucokinase: E8M01_22850; glucokinase: E8M01_22825.
2. alpha-D-Glucose 6-phosphate <=> D-Fructose 6-phosphate (R13199, EC 5.3.1.9). Catalysed by glucose-6-phosphate isomerase: E8M01_16685.
3. D-Fructose 6-phosphate => D-Fructose 1,6-bisphosphate. Reaction R00756 or R05805. No gene is listed for this step.
4. D-Fructose 1,6-bisphosphate <=> Glycerone phosphate + D-Glyceraldehyde 3-phosphate. Reaction R01068 (E8M01_27345, E8M01_22030), as in step 7 of module M00003.
5. Glycerone phosphate <=> D-Glyceraldehyde 3-phosphate. Reaction R01015 (E8M01_32885), as in step 6 of module M00003.
6. D-Glyceraldehyde 3-phosphate <=> 3-Phospho-D-glyceroyl phosphate. Reaction R01061 (gap), as in step 5 of module M00003.
7. 3-Phospho-D-glyceroyl phosphate <=> 3-Phospho-D-glycerate. Reaction R01512 (E8M01_22025), as in step 4 of module M00003.
8. 3-Phospho-D-glycerate <=> 2-Phospho-D-glycerate. Reaction R01518 (E8M01_08705, E8M01_20765), as in step 3 of module M00003.
9. 2-Phospho-D-glycerate <=> Phosphoenolpyruvate. Reaction R00658 (E8M01_30690), as in step 2 of module M00003.
10. Phosphoenolpyruvate => Pyruvate. ATP + Pyruvate <=> ADP + Phosphoenolpyruvate (R00200, EC 2.7.1.40). Catalysed by pyruvate kinase: pyk (E8M01_04405), pyk (E8M01_11825).

[Further reactions]
- beta-D-Glucose => beta-D-Glucose 6-phosphate. ATP + beta-D-Glucose <=> ADP + beta-D-Glucose 6-phosphate (R01600, EC 2.7.1.2). Catalysed by glucokinase: E8M01_22850; glucokinase: E8M01_22825.
- alpha-D-Glucose 6-phosphate <=> beta-D-Glucose 6-phosphate (R02739, EC 5.3.1.9). Catalysed by glucose-6-phosphate isomerase: E8M01_16685.
- alpha-D-Glucose 6-phosphate <=> beta-D-Fructose 6-phosphate (R02740, EC 5.3.1.9). Catalysed by glucose-6-phosphate isomerase: E8M01_16685.
- Pyruvate <=> Phosphoenolpyruvate. ATP + Pyruvate + Orthophosphate <=> AMP + Phosphoenolpyruvate + Diphosphate (R00206, EC 2.7.9.1). Catalysed by pyruvate, orthophosphate dikinase: E8M01_12580.
- Acetyl-CoA => Acetate. ATP + Acetate + CoA <=> ADP + Acetyl-CoA + Orthophosphate (R00229, EC 6.2.1.13). Catalysed by acetate---CoA ligase (ADP-forming): E8M01_05690.
- Acetate => Acetyl-CoA. ATP + Acetate + CoA <=> AMP + Diphosphate + Acetyl-CoA (R00235, EC 6.2.1.1). Catalysed by acetyl-CoA synthetase: E8M01_09080, acs (E8M01_12145).
- Acetaldehyde <=> Acetate. Acetaldehyde + NAD+ + H2O <=> Acetate + NADH + H+ (R00710, EC 1.2.1.3). Catalysed by aldehyde dehydrogenase (NAD+): E8M01_03920, E8M01_20145, E8M01_24230, E8M01_32790.
- Ethanol <=> Acetaldehyde. Ethanol + NAD+ <=> Acetaldehyde + NADH + H+ (R00754, EC 1.1.1.1). Catalysed by S-(hydroxymethyl)glutathione dehydrogenase / alcohol dehydrogenase: E8M01_10875; alcohol dehydrogenase, propanol-preferring: E8M01_05695.
- D-Glucose 1-phosphate <=> alpha-D-Glucose 6-phosphate (R00959, EC 5.4.2.2). Catalysed by phosphomannomutase / phosphoglucomutase: E8M01_08915.

[Modules complete in this genome]
- Glycolysis, core module involving three-carbon compounds (M00002)
- Gluconeogenesis, oxaloacetate => fructose-6P (M00003)
- Pyruvate oxidation, pyruvate => acetyl-CoA (M00307)
